IMP biosynthesis via de novo pathway in Brasilonema sennae CENA114

Class: Purine metabolism. Proteins placed by automatic annotation (unreviewed entries).

Sub-pathway: IMP from 5-formamido-1-(5-phospho-D-ribosyl)imidazole-4-carboxamide
Step 1 of 1: IMP cyclohydrolase (EC 3.5.4.10); phosphoribosylaminoimidazolecarboxamide formyltransferase (EC 2.1.2.3). Genes: purH (DP114_23845, A0A856MK55)
  IMP + H2O = 5-formamido-1-(5-phospho-D-ribosyl)imidazole-4-carboxamide [RHEA:18445]
  (6R)-10-formyltetrahydrofolate + 5-amino-1-(5-phospho-beta-D-ribosyl)imidazole-4-carboxamide = 5-formamido-1-(5-phospho-D-ribosyl)imidazole-4-carboxamide + (6S)-5,6,7,8-tetrahydrofolate [RHEA:22192]

Sub-pathway: N(1)-(5-phospho-D-ribosyl)glycinamide from 5-phospho-alpha-D-ribose 1-diphosphate
Step 1 of 2: amidophosphoribosyltransferase (EC 2.4.2.14). Genes: purF (DP114_32140, A0A856MKM9)
  5-phospho-beta-D-ribosylamine + L-glutamate + diphosphate = 5-phospho-alpha-D-ribose 1-diphosphate + L-glutamine + H2O [RHEA:14905]
Step 2 of 2: phosphoribosylamine--glycine ligase (EC 6.3.4.13). Genes: purD (DP114_25270, A0A856MKX7)
  5-phospho-beta-D-ribosylamine + glycine + ATP = N(1)-(5-phospho-beta-D-ribosyl)glycinamide + ADP + phosphate + H(+) [RHEA:17453]

Sub-pathway: N(2)-formyl-N(1)-(5-phospho-D-ribosyl)glycinamide from N(1)-(5-phospho-D-ribosyl)glycinamide (10-formyl THF route)
Step 1 of 1: phosphoribosylglycinamide formyltransferase 1 (EC 2.1.2.2). Genes: purN (DP114_19005, A0A856MLA4)
  N(1)-(5-phospho-beta-D-ribosyl)glycinamide + (6R)-10-formyltetrahydrofolate = N(2)-formyl-N(1)-(5-phospho-beta-D-ribosyl)glycinamide + (6S)-5,6,7,8-tetrahydrofolate + H(+) [RHEA:15053]

Sub-pathway: N(2)-formyl-N(1)-(5-phospho-D-ribosyl)glycinamide from N(1)-(5-phospho-D-ribosyl)glycinamide (formate route)
Step 1 of 1: phosphoribosylglycinamide formyltransferase 2 (EC 6.3.1.21). Genes: purT (DP114_16300, A0A856MDJ1)
  N(1)-(5-phospho-beta-D-ribosyl)glycinamide + formate + ATP = N(2)-formyl-N(1)-(5-phospho-beta-D-ribosyl)glycinamide + ADP + phosphate + H(+) [RHEA:24829]

Sub-pathway: 5-amino-1-(5-phospho-D-ribosyl)imidazole from N(2)-formyl-N(1)-(5-phospho-D-ribosyl)glycinamide
Step 1 of 2: phosphoribosylformylglycinamidine synthase (EC 6.3.5.3). Genes: purS (DP114_20365, A0A856MFE4), purL (DP114_32135, A0A856MP50)
  N(2)-formyl-N(1)-(5-phospho-beta-D-ribosyl)glycinamide + L-glutamine + ATP + H2O = 2-formamido-N(1)-(5-O-phospho-beta-D-ribosyl)acetamidine + L-glutamate + ADP + phosphate + H(+) [RHEA:17129]
Step 1 of 2: phosphoribosylformylglycinamidine synthase (EC 6.3.5.3); glutaminase (EC 3.5.1.2). Genes: purQ (DP114_20360, A0A856MH50)
  N(2)-formyl-N(1)-(5-phospho-beta-D-ribosyl)glycinamide + L-glutamine + ATP + H2O = 2-formamido-N(1)-(5-O-phospho-beta-D-ribosyl)acetamidine + L-glutamate + ADP + phosphate + H(+) [RHEA:17129]
  L-glutamine + H2O = L-glutamate + NH4(+) [RHEA:15889]
Step 2 of 2: phosphoribosylformylglycinamidine cyclo-ligase (EC 6.3.3.1). Genes: purM (DP114_13980, A0A856MEW5)
  2-formamido-N(1)-(5-O-phospho-beta-D-ribosyl)acetamidine + ATP = 5-amino-1-(5-phospho-beta-D-ribosyl)imidazole + ADP + phosphate + H(+) [RHEA:23032]

Sub-pathway: 5-amino-1-(5-phospho-D-ribosyl)imidazole-4-carboxylate from 5-amino-1-(5-phospho-D-ribosyl)imidazole (N5-CAIR route)
Step 1 of 2: 5-(carboxyamino)imidazole ribonucleotide synthase (EC 6.3.4.18). Genes: purK (DP114_29935, A0A856MQ74)
  5-amino-1-(5-phospho-beta-D-ribosyl)imidazole + hydrogencarbonate + ATP = 5-carboxyamino-1-(5-phospho-D-ribosyl)imidazole + ADP + phosphate + 2 H(+) [RHEA:19317]
Step 2 of 2: 5-(carboxyamino)imidazole ribonucleotide mutase (EC 5.4.99.18). Genes: purE (DP114_20790, A0A856MK74)
  5-carboxyamino-1-(5-phospho-D-ribosyl)imidazole + H(+) = 5-amino-1-(5-phospho-D-ribosyl)imidazole-4-carboxylate [RHEA:13193]

Sub-pathway: 5-amino-1-(5-phospho-D-ribosyl)imidazole-4-carboxamide from 5-amino-1-(5-phospho-D-ribosyl)imidazole-4-carboxylate
Step 1 of 2: phosphoribosylaminoimidazolesuccinocarboxamide synthase (EC 6.3.2.6). Genes: purC (DP114_15080, A0A856MJA1)
  5-amino-1-(5-phospho-D-ribosyl)imidazole-4-carboxylate + L-aspartate + ATP = (2S)-2-[5-amino-1-(5-phospho-beta-D-ribosyl)imidazole-4-carboxamido]succinate + ADP + phosphate + 2 H(+) [RHEA:22628]
Step 2 of 2: adenylosuccinate lyase (EC 4.3.2.2). Genes: DP114_27155 (A0A856MIJ6)
  (2S)-2-[5-amino-1-(5-phospho-beta-D-ribosyl)imidazole-4-carboxamido]succinate = 5-amino-1-(5-phospho-beta-D-ribosyl)imidazole-4-carboxamide + fumarate [RHEA:23920]
  N(6)-(1,2-dicarboxyethyl)-AMP = fumarate + AMP [RHEA:16853]

Sub-pathway: formate from 10-formyl-5,6,7,8-tetrahydrofolate
Step 1 of 1: formyltetrahydrofolate deformylase (EC 3.5.1.10). Genes: purU (DP114_20625, A0A856MK36)
  (6R)-10-formyltetrahydrofolate + H2O = (6S)-5,6,7,8-tetrahydrofolate + formate + H(+) [RHEA:19833]
